EMBL GEMs Paraburkholderia megapolitana LMG 23650: Glycine and Serine Metabolism
Organism: Paraburkholderia megapolitana LMG 23650
10 reactions and 21 genes.
The model file names no subsystems; reactions are grouped by the subsystem or pathway that their identifiers have in BiGG, VMH, KEGG or MetaCyc, so a group may be only a fragment of its pathway.

reaction | equation | compartment | EC | gene rule | PMID
AGTi: Alanine glyoxylate aminotransferase  irreversible | L-Alanine + Glyoxylate ⇌ Glycine + Pyruvate | cytosol | 2.6.1.44 | WP_091015951.1 | -
GHMT2r: Glycine hydroxymethyltransferase, reversible | L-Serine + 5,6,7,8-Tetrahydrofolate ⇌ Glycine + H2O + 5,10-Methylenetetrahydrofolate | cytosol | 2.1.2.1 | WP_091010101.1 or WP_091018045.1 | -
GLYAT: Glycine C-acetyltransferase | Acetyl-CoA + Glycine ⇌ L-2-Amino-3-oxobutanoate + CoA | cytosol | 2.3.1.37 | WP_091007616.1 or WP_091011995.1 | -
DSERDHr: D-serine dehydrogenase | NADP+ + D-Serine ⇌ 2-Aminomalonate semialdehyde + H+ + NADPH | cytosol | - | WP_091010099.1 | -
LSERDHr: L-serine dehydrogenase | NADP+ + L-Serine ⇌ 2-Aminomalonate semialdehyde + H+ + NADPH | cytosol | 1.1.1.276 | WP_091010099.1 or WP_091011829.1 | -
PGCD: Phosphoglycerate dehydrogenase | 3-Phospho-D-glycerate + NAD+ → 3-Phosphohydroxypyruvate + H+ + NADH | cytosol | 1.1.1.95 | WP_091010750.1 or WP_091011290.1 or WP_091018008.1 or WP_091019555.1 | -
PSERT: Phosphoserine transaminase | 3-Phosphohydroxypyruvate + L-Glutamate → 2-Oxoglutarate + O-Phospho-L-serine | cytosol | 2.6.1.52 | WP_091011084.1 or WP_091011490.1 | -
PSP_L: Phosphoserine phosphatase (L-serine) | H2O + O-Phospho-L-serine → Phosphate + L-Serine | cytosol | 3.1.3.3 | WP_091010040.1 or WP_091016504.1 or WP_091018389.1 | -
SERD_L: L-serine deaminase | L-Serine → Ammonium + Pyruvate | cytosol | 4.3.1.19 | WP_091011013.1 or WP_091016012.1 or WP_091016532.1 or WP_091017089.1 | -
THRD: L-threonine dehydrogenase | NAD+ + L-Threonine → L-2-Amino-3-oxobutanoate + H+ + NADH | cytosol | 1.1.1.103 | WP_091011998.1 | -